Organism: Candidatus Endolissoclinum faulkneri L2. Proteins placed by automatic annotation (unreviewed entries).

Sub-pathway: D-glyceraldehyde 3-phosphate and glycerone phosphate from D-glucose
Step 2 of 4: glucose-6-phosphate isomerase (EC 5.3.1.9). Genes: pgi (A1OE_107, K7Z2W8)
  alpha-D-glucose 6-phosphate = beta-D-fructose 6-phosphate [RHEA:11816]

Sub-pathway: D-glyceraldehyde 3-phosphate from glycerone phosphate
Step 1 of 1: triose-phosphate isomerase (EC 5.3.1.1). Genes: tpiA (A1OE_627, K7YGX5)
  D-glyceraldehyde 3-phosphate = dihydroxyacetone phosphate [RHEA:18585]

Sub-pathway: pyruvate from D-glyceraldehyde 3-phosphate
Step 2 of 5: phosphoglycerate kinase (EC 2.7.2.3). Genes: pgk (A1OE_1542, K7YSZ3)
  (2R)-3-phosphoglycerate + ATP = (2R)-3-phospho-glyceroyl phosphate + ADP [RHEA:14801]
Step 3 of 5: phosphoglycerate mutase (2,3-diphosphoglycerate-dependent) (EC 5.4.2.11); phosphoglycerate mutase (2,3-diphosphoglycerate-independent) (EC 5.4.2.12). Genes: gpmI (A1OE_708, K7ZCT8)
  (2R)-2-phosphoglycerate = (2R)-3-phosphoglycerate [RHEA:15901]
Step 4 of 5: phosphopyruvate hydratase (EC 4.2.1.11). Genes: eno (A1OE_634, K7YMT3)
  (2R)-2-phosphoglycerate = phosphoenolpyruvate + H2O [RHEA:10164]

Pathway: glycolysis (carbohydrate degradation) in Candidatus Endolissoclinum faulkneri L2.
